# One carbon pool by folate - Shigella dysenteriae 1617 (serotype 1)
KEGG pathway sdz00670
Organism: Shigella dysenteriae 1617 (serotype 1) (Prokaryotes > Bacteria > Enterobacteria > Shigella)
Genes are placed on KEGG's reference pathway by orthology. The organism may not use every step.
Class: Metabolism > Metabolism of cofactors and vitamins

## C1-unit interconversion, prokaryotes (module M00140, partly present)
Step 1: Tetrahydrofolate <=> 5,10-Methylenetetrahydrofolate. 5,10-Methylenetetrahydrofolate + Glycine + H2O <=> Tetrahydrofolate + L-Serine (R00945, EC 2.1.2.1). Catalysed by glycine hydroxymethyltransferase: Asd1617_03694.
Step 2: 5,10-Methylenetetrahydrofolate <=> 5,10-Methenyltetrahydrofolate. 5,10-Methylenetetrahydrofolate + NADP+ <=> 5,10-Methenyltetrahydrofolate + NADPH (R01220, EC 1.5.1.5). Catalysed by methylenetetrahydrofolate dehydrogenase (NADP+) / methenyltetrahydrofolate cyclohydrolase: Asd1617_00344.
Step 3: 5,10-Methenyltetrahydrofolate <=> 10-Formyltetrahydrofolate. 5,10-Methenyltetrahydrofolate + H2O <=> 10-Formyltetrahydrofolate + H+ (R01655, EC 3.5.4.9). Catalysed by methylenetetrahydrofolate dehydrogenase (NADP+) / methenyltetrahydrofolate cyclohydrolase: Asd1617_00344.
Step 4: 10-Formyltetrahydrofolate <=> Tetrahydrofolate. Reaction R00943. No gene is listed for this step.

## Further reactions
5-Methyltetrahydrofolate <=> Tetrahydrofolate. 5-Methyltetrahydrofolate + L-Homocysteine <=> Tetrahydrofolate + L-Methionine (R00946, EC 2.1.1.13). Catalysed by 5-methyltetrahydrofolate--homocysteine methyltransferase: Asd1617_05669.
Tetrahydrofolate <=> 5,10-Methylenetetrahydrofolate. [Protein]-S8-aminomethyldihydrolipoyllysine + Tetrahydrofolate <=> Dihydrolipoylprotein + 5,10-Methylenetetrahydrofolate + Ammonia (R04125, EC 2.1.2.10). Catalysed by glycine cleavage system T protein (aminomethyltransferase): Asd1617_04241.
Dihydrofolate <=> Tetrahydrofolate. Tetrahydrofolate + NAD+ <=> Dihydrofolate + NADH + H+ (R00936, EC 1.5.1.3). Catalysed by dihydrofolate reductase: Asd1617_00081; dihydromonapterin reductase / dihydrofolate reductase: Asd1617_02070.
Dihydrofolate <=> Tetrahydrofolate. Tetrahydrofolate + NADP+ <=> Dihydrofolate + NADPH + H+ (R00939, EC 1.5.1.3). Catalysed by dihydrofolate reductase: Asd1617_00081; dihydromonapterin reductase / dihydrofolate reductase: Asd1617_02070.
5,10-Methylenetetrahydrofolate => 5-Methyltetrahydrofolate. 5-Methyltetrahydrofolate + NAD+ <=> 5,10-Methylenetetrahydrofolate + NADH + H+ (R07168, EC 1.5.1.54). Catalysed by methylenetetrahydrofolate reductase (NADH): Asd1617_04968.
5,10-Methenyltetrahydrofolate => Folinic acid. Folinic acid <=> 5,10-Methenyltetrahydrofolate + H2O (R02300, EC 2.1.2.10). Catalysed by glycine cleavage system T protein (aminomethyltransferase): Asd1617_04241.
Folinic acid => 5,10-Methenyltetrahydrofolate. ATP + Folinic acid + H+ <=> ADP + Orthophosphate + 5,10-Methenyltetrahydrofolate (R02301, EC 6.3.3.2). Catalysed by 5-formyltetrahydrofolate cyclo-ligase: Asd1617_04235.
5,10-Methenyltetrahydrofolate => Tetrahydrofolate. 5'-Phosphoribosylglycinamide + 5,10-Methenyltetrahydrofolate + H2O <=> 5'-Phosphoribosyl-N-formylglycinamide + Tetrahydrofolate (R04326, EC 2.1.2.2). Catalysed by phosphoribosylglycinamide formyltransferase 1: Asd1617_03617.
10-Formyltetrahydrofolate => Tetrahydrofolate. 10-Formyltetrahydrofolate + H2O <=> Formate + Tetrahydrofolate (R00944, EC 3.5.1.10). Catalysed by formyltetrahydrofolate deformylase: Asd1617_01685.
10-Formyltetrahydrofolate => Tetrahydrofolate. L-Methionyl-tRNA + 10-Formyltetrahydrofolate <=> Tetrahydrofolate + N-Formylmethionyl-tRNA (R03940, EC 2.1.2.9). Catalysed by methionyl-tRNA formyltransferase: Asd1617_04582.
10-Formyltetrahydrofolate <=> Tetrahydrofolate. 10-Formyltetrahydrofolate + 5'-Phosphoribosylglycinamide <=> Tetrahydrofolate + 5'-Phosphoribosyl-N-formylglycinamide (R04325, EC 2.1.2.2). Catalysed by phosphoribosylglycinamide formyltransferase 1: Asd1617_03617.
10-Formyltetrahydrofolate <=> Tetrahydrofolate. 10-Formyltetrahydrofolate + 1-(5'-Phosphoribosyl)-5-amino-4-imidazolecarboxamide <=> Tetrahydrofolate + 1-(5'-Phosphoribosyl)-5-formamido-4-imidazolecarboxamide (R04560, EC 2.1.2.3). Catalysed by phosphoribosylaminoimidazolecarboxamide formyltransferase / IMP cyclohydrolase: Asd1617_04911.
Folate => Tetrahydrofolate. Tetrahydrofolate + 2 NAD+ <=> Folate + 2 NADH + 2 H+ (R00937, EC 1.5.1.3). Catalysed by dihydrofolate reductase: Asd1617_00081.
Folate => Tetrahydrofolate. Tetrahydrofolate + 2 NADP+ <=> Folate + 2 NADPH + 2 H+ (R00940, EC 1.5.1.3). Catalysed by dihydrofolate reductase: Asd1617_00081.
Folate <=> Dihydrofolate. Dihydrofolate + NAD+ <=> Folate + NADH + H+ (R02235, EC 1.5.1.3). Catalysed by dihydrofolate reductase: Asd1617_00081.
Folate <=> Dihydrofolate. Dihydrofolate + NADP+ <=> Folate + NADPH + H+ (R02236, EC 1.5.1.3). Catalysed by dihydrofolate reductase: Asd1617_00081.

## Modules complete in this genome
Tetrahydrofolate biosynthesis, GTP => THF (M00126)
Glycine cleavage system (M00621)
